Protein modification > phosphorylation > protein tyrosine phosphatase (PTP) superfamily > atypical PTP phosphatase (PFA-DSP)
Triticum aestivum, MapMan bin assignment (PLAZA 5.0)

Identifier: 18.4.24.4
Parent bin: Protein modification > phosphorylation > protein tyrosine phosphatase (PTP) superfamily

Genes assigned to this bin (7):
LOC123128533, LOC123165070, LOC123149082, LOC123111531, LOC123120791, LOC123157032, LOC123145652
